Transferases: glycosyltransferases (EC 2.4) in the metabolic network seed_Seed227377_1 of Coxiella burnetii (strain RSA 493 / Nine Mile phase I)

- RXN0-5118.c (rxn08710): ADP-L-glycero-beta-D-manno-heptose + alpha-Kdo-(2->4)-alpha-Kdo-(2->6)-lipid A (E. coli) <=> ADP + H(+) + L-alpha-D-Hep-(1->5)-[alpha-Kdo-(2->4)]-alpha-Kdo-(2->6)-lipid A (E. coli) [cytoplasm]. EC 2.4.99.23
- inosine:phosphate alpha-D-ribosyltransferase (rxn01358): alpha-D-ribose 1-phosphate + hypoxanthine <=> inosine + phosphate [cytoplasm]. Genes: peg.16. EC 2.4.2.1, 2.4.2.28
- Adenosine:phosphate alpha-D-ribosyltransferase (rxn01138): alpha-D-ribose 1-phosphate + adenine <=> adenosine + phosphate [cytoplasm]. Genes: peg.16. EC 2.4.2.1, 2.4.2.28
- GMP:diphosphate 5-phospho-alpha-D-ribosyltransferase (rxn00915): 5-phospho-alpha-D-ribose 1-diphosphate + guanine => GMP + diphosphate [cytoplasm]. Genes: peg.1017. EC 2.4.2.8, 2.4.2.22
- IMP:diphosphate phospho-D-ribosyltransferase (rxn00836): 5-phospho-alpha-D-ribose 1-diphosphate + hypoxanthine => IMP + diphosphate [cytoplasm]. Genes: peg.1017. EC 2.4.2.8
- UDP-2,3-bis(3-hydroxytetradecanoyl)glucosamine:2,3-bis-(3-hydroxytetradecanoyl)-alpha-D-glucosaminyl-1-phosphate 2,3-bis(3-hydroxytetradecanoyl)-glucosaminyltransferase (rxn03159): UDP + lipid A disaccharide (E. coli) + H(+) <=> UDP-2-N,3-O-bis[(3R)-3-hydroxytetradecanoyl]-alpha-D-glucosamine + 2-N,3-O-bis[(3R)-3-hydroxytetradecanoyl]-alpha-D-glucosaminyl 1-phosphate [cytoplasm]. Genes: peg.594. EC 2.4.1.182
- Deoxyadenosine:orthophosphate ribosyltransferase (rxn01859): 2-deoxy-alpha-D-ribose 1-phosphate + adenine <=> 2'-deoxyadenosine + phosphate [cytoplasm]. Genes: peg.16. EC 2.4.2.1
- guanosine:phosphate alpha-D-ribosyltransferase (rxn01548): alpha-D-ribose 1-phosphate + guanine <=> guanosine + phosphate [cytoplasm]. Genes: peg.16. EC 2.4.2.1
- Deoxyguanosine:orthophosphate ribosyltransferase (rxn01446): 2-deoxy-alpha-D-ribose 1-phosphate + guanine <=> 2'-deoxyguanosine + phosphate [cytoplasm]. Genes: peg.16. EC 2.4.2.1
- Deoxyinosine:orthophosphate ribosyltransferase (rxn01985): 2-deoxy-alpha-D-ribose 1-phosphate + hypoxanthine <=> 2'-deoxyinosine + phosphate [cytoplasm]. Genes: peg.16. EC 2.4.2.1
- 5-phosphoribosylamine:diphosphate phospho-alpha-D-ribosyltransferase (glutamate-amidating) (rxn00790): 5-phospho-alpha-D-ribose 1-diphosphate + L-glutamine + H2O => diphosphate + 5-phospho-beta-D-ribosylamine + L-glutamate [cytoplasm]. Genes: peg.856. EC 2.4.2.14
- Nicotinate D-ribonucleotide:diphosphate phosphoribosyltransferase (rxn01265): nicotinate beta-D-ribonucleotide + diphosphate <=> 5-phospho-alpha-D-ribose 1-diphosphate + H(+) + nicotinate [cytoplasm]. Genes: peg.983. EC 2.4.2.11
- Nicotinate-nucleotide:pyrophosphate phosphoribosyltransferase (carboxylating) (rxn02402): 5-phospho-alpha-D-ribose 1-diphosphate + 2 H(+) + quinolinate => nicotinate beta-D-ribonucleotide + diphosphate + CO2 [cytoplasm]. Genes: peg.94. EC 2.4.2.19
- Nicotinate D-ribonucleoside:orthophosphate ribosyltransferase (rxn01647): beta-D-ribosylnicotinate + phosphate <=> alpha-D-ribose 1-phosphate + H(+) + nicotinate [cytoplasm]. Genes: peg.16. EC 2.4.2.1
- Orotidine-5'-phosphate:diphosphate phospho-alpha-D-ribosyl-transferase (rxn01362): 5-phospho-alpha-D-ribose 1-diphosphate + orotate => orotidine 5'-phosphate + diphosphate [cytoplasm]. Genes: peg.283. EC 2.4.2.10
- N-Ribosylnicotinamide:orthophosphate ribosyltransferase (rxn01646): beta-nicotinamide D-riboside + phosphate <=> alpha-D-ribose 1-phosphate + H(+) + nicotinamide [cytoplasm]. Genes: peg.16. EC 2.4.2.1
- Xanthosine:orthophosphate ribosyltransferase (rxn01649): alpha-D-ribose 1-phosphate + xanthine <=> xanthosine + phosphate [cytoplasm]. Genes: peg.16. EC 2.4.2.1
- XMP:pyrophosphate phosphoribosyltransferase (rxn01544): 5-phospho-alpha-D-ribose 1-diphosphate + xanthine => XMP + diphosphate [cytoplasm]. Genes: peg.1017. EC 2.4.2.22
- N-(5-Phospho-D-ribosyl)anthranilate:pyrophosphate phosphoribosyl-transferase (rxn00791): 5-phospho-alpha-D-ribose 1-diphosphate + anthranilate => diphosphate + N-(5-phospho-beta-D-ribosyl)anthranilate [cytoplasm]. Genes: peg.2127 and peg.2128 and peg.2129. EC 2.4.2.18
- Uridine:phosphate alpha-D-ribosyltransferase (rxn01366): uridine + phosphate <=> alpha-D-ribose 1-phosphate + Uracil [cytoplasm]. Genes: peg.705. EC 2.4.2.2, 2.4.2.3
- CMP-3-deoxy-D-manno-oct-2-ulosonate:lipid IVA 3-deoxy-D-manno-oct-2-ulosonate transferase (rxn03182): alpha-Kdo-(2->6)-lipid IVA (E. coli) + CMP + H(+) <=> CMP-3-deoxy-beta-D-manno-octulosonate + lipid IVA (E. coli) [cytoplasm]. Genes: peg.60. EC 2.4.99.12
- CMP-3-deoxy-D-manno-oct-2-ulosonate:(KDO)-lipid IVA 3-deoxy-D-manno-oct-2-ulosonate transferase (rxn03439): alpha-Kdo-(2->6)-lipid IVA (E. coli) + CMP-3-deoxy-beta-D-manno-octulosonate <=> CMP + alpha-Kdo-(2->4)-alpha-Kdo-(2->6)-lipid IVA (E. coli) + H(+) [cytoplasm]. Genes: peg.60. EC 2.4.99.13
- UDP-N-acetyl-D-glucosamine:N-acetyl-alpha-D-muramyl(oyl-L-Ala-gamma-D-Glu-L-Lys-D-Ala-D-Ala)-diphosphoundecaprenol 4-beta-N-acetylglucosaminlytransferase (rxn03933): UDP + beta-D-GlcNAc-(1->4)-Mur2Ac(oyl-L-Ala-gamma-D-Glu-L-Lys-D-Ala-D-Ala)-di-trans,octa-cis-undecaprenyl diphosphate + H(+) <=> UDP-N-acetyl-alpha-D-glucosamine + Mur2Ac(oyl-L-Ala-gamma-D-Glu-L-Lys-D-Ala-D-Ala)-di-trans,octa-cis-undecaprenyl diphosphate [cytoplasm]. Genes: peg.129. EC 2.4.1.227
- UDP-N-acetyl-D-glucosamine:undecaprenyl-diphospho-N-acetylmuramoyl-L-alanyl-gamma-D-glutamyl-meso-2,6-diaminopimeloyl-D-alanyl-D-alanine 4-beta-N-acetylglucosaminlytransferase (rxn03408): UDP + di-trans,octa-cis-undecaprenyl diphospho-[N-acetyl-alpha-D-glucosaminyl-(1->4)]-N-acetyl-alpha-D-muramoyl-L-alanyl-D-glutamyl-meso-2,6-diaminopimeloyl-D-alanyl-D-alanine + H(+) <=> UDP-N-acetyl-alpha-D-glucosamine + di-trans,octa-cis-undecaprenyl diphospho-N-acetyl-alpha-D-muramoyl-L-alanyl-D-glutamyl-meso-2,6-diaminopimeloyl-D-alanyl-D-alanine [cytoplasm]. Genes: peg.129. EC 2.4.1.227
- deoxyuridine:orthophosphate 2-deoxy-D-ribosyltransferase (rxn01799): 2-deoxy-alpha-D-ribose 1-phosphate + Uracil <=> 2'-deoxyuridine + phosphate [cytoplasm]. Genes: peg.16. EC 2.4.2.1, 2.4.2.3, 2.4.2.4
